Organism: Miscanthus sinensis
Source: MapMan bin assignment (PLAZA 5.0)

Genes assigned to this bin (2):
- Misin16G205900
- MisinT403400

MapMan bin: Protein biosynthesis > ribosome biogenesis > small ribosomal subunit (SSU) > SSU processome > pre-40S ribosomal subunit nuclear assembly > MPP10 module > assembly factor (Mpp10)
Identifier: 17.1.3.2.1.1.3
Parent bin: Protein biosynthesis > ribosome biogenesis > small ribosomal subunit (SSU) > SSU processome > pre-40S ribosomal subunit nuclear assembly > MPP10 module
